Organism: Aquilegia oxysepala
Source: MapMan bin assignment (PLAZA 5.0)

Genes assigned to this bin (1):
- Aqoxy4G01609

MapMan bin: Protein biosynthesis > organelle machinery > mitochondrial ribosome > large ribosomal subunit proteome > component mtRPL16
Identifier: 17.7.1.1.15
Parent bin: Protein biosynthesis > organelle machinery > mitochondrial ribosome > large ribosomal subunit proteome
